MapMan bin: Phytohormone action > abscisic acid > biosynthesis > neoxanthin biosynthesis cofactor (NXD1)
Species: Aquilegia oxysepala
Database: MapMan bin assignment (PLAZA 5.0)
Identifier: 11.1.1.3
Parent bin: Phytohormone action > abscisic acid > biosynthesis

Genes assigned to this bin (1):
- Aqoxy5G03171
